L-alanine degradation via transaminase pathway in Serinus canaria

Class: Amino-acid degradation. Proteins placed by automatic annotation (unreviewed entries).

Sub-pathway: pyruvate from L-alanine
Step 1 of 1: alanine transaminase (EC 2.6.1.2). Genes: GPT2 (A0A8C9MLM7)
  L-alanine + 2-oxoglutarate = pyruvate + L-glutamate [RHEA:19453]
